Fluorobenzoate degradation in Mycobacterium engbaekii
Subsystem of 188915.3 (emmamglass/ProbioticsAndWomensHealth), a genome-scale metabolic model of Mycobacterium engbaekii. It holds 3 reactions and 6 genes.
The model file names no subsystems; reactions are grouped by the subsystem or pathway that their identifiers have in BiGG, VMH, KEGG or MetaCyc, so a group may be only a fragment of its pathway.
Gene identifiers with a prefix, such as niy:FQ775_02015, appear to be sequence matches in KEGG and can belong to other species.

- Bromoxynil + H2O <=> 3,5-Dibromo-4-hydroxybenzamide in the cytosol. 3,5-dibromo-4-hydroxybenzamide hydro-lyase (nitrile-forming) (EC 4.2.1.84), encoded by niy:FQ775_02015 or hadh:FRZ61_49190.
- 5-Fluoromuconolactone + H2O <=> F- + 2 H+ + Maleylacetate in the cytosol. 5-fluoromuconolactone lactonohydrolase (EC 3.1.1.45), encoded by mjd:JDM601_2105 or tpx:Turpa_0281 or dpg:DESPIGER_0862 or mhib:MHIB_19560.
- 4-Fluoromuconolactone + H2O <=> 2 H+ + F- + Maleylacetate in the cytosol. 4-fluoromuconolactone lactonohydrolase (EC 3.1.1.45), encoded by mjd:JDM601_2105 or tpx:Turpa_0281 or dpg:DESPIGER_0862 or mhib:MHIB_19560.

Genes: niy:FQ775_02015, hadh:FRZ61_49190, mjd:JDM601_2105, tpx:Turpa_0281, dpg:DESPIGER_0862, mhib:MHIB_19560